L-methionine biosynthesis via salvage pathway in Pantoea coffeiphila

Class: Amino-acid biosynthesis. Proteins placed by automatic annotation (unreviewed entries).

Sub-pathway: S-methyl-5-thio-alpha-D-ribose 1-phosphate from S-methyl-5'-thioadenosine (hydrolase route)
Step 1 of 2: adenosylhomocysteine nucleosidase (EC 3.2.2.9); methylthioadenosine nucleosidase (EC 3.2.2.16). Genes: mtnN (CQW29_24885, A0A2S9I4Q2)
  S-methyl-5'-thioadenosine + H2O = 5-(methylsulfanyl)-D-ribose + adenine [RHEA:13617]
  5'-deoxyadenosine + H2O = 5-deoxy-D-ribose + adenine [RHEA:29859]
  S-adenosyl-L-homocysteine + H2O = S-(5-deoxy-D-ribos-5-yl)-L-homocysteine + adenine [RHEA:17805]
Step 2 of 2: S-methyl-5-thioribose kinase (EC 2.7.1.100). Genes: mtnK (CQW29_00210, A0A2S9IH47)
  5-(methylsulfanyl)-D-ribose + ATP = 5-(methylsulfanyl)-alpha-D-ribose 1-phosphate + ADP + H(+) [RHEA:22312]

Sub-pathway: L-methionine from S-methyl-5-thio-alpha-D-ribose 1-phosphate
Step 1 of 6: S-methyl-5-thioribose-1-phosphate isomerase (EC 5.3.1.23). Genes: mtnA (CQW29_00205, A0A2S9IH31)
  5-(methylsulfanyl)-alpha-D-ribose 1-phosphate = 5-(methylsulfanyl)-D-ribulose 1-phosphate [RHEA:19989]
  5-deoxy-alpha-D-ribose 1-phosphate = 5-deoxy-D-ribulose 1-phosphate [RHEA:61296]
Step 2 of 6: methylthioribulose 1-phosphate dehydratase (EC 4.2.1.109). Genes: mtnB (CQW29_00190, A0A2S9IH32)
  5-(methylsulfanyl)-D-ribulose 1-phosphate = 5-methylsulfanyl-2,3-dioxopentyl phosphate + H2O [RHEA:15549]
Step 3 of 6: acireductone synthase (EC 3.1.3.77). Genes: mtnC (CQW29_00195, A0A2S9IH20)
  5-methylsulfanyl-2,3-dioxopentyl phosphate + H2O = 1,2-dihydroxy-5-(methylsulfanyl)pent-1-en-3-one + phosphate [RHEA:21700]
Step 5 of 6: acireductone dioxygenase (Fe(2+)-requiring) (EC 1.13.11.54); acireductone dioxygenase (Ni(2+)-requiring) (EC 1.13.11.53). Genes: mtnD (CQW29_00200, A0A2S9IH29)
  1,2-dihydroxy-5-(methylsulfanyl)pent-1-en-3-one + O2 = 4-methylsulfanyl-2-oxobutanoate + formate + 2 H(+) [RHEA:24504]
  1,2-dihydroxy-5-(methylsulfanyl)pent-1-en-3-one + O2 = 3-(methylsulfanyl)propanoate + CO + formate + 2 H(+) [RHEA:14161]
